A KEGG organism pathway
Organism: Mugil cephalus (flathead mullet) (Eukaryotes > Animals > Fishes > other Teleostei)
The steps and any description are KEGG's general ones. This genome's genes are matched to them by orthology.

Reaction sequence 1
1. [Protein]-L-serine => (Xyl)1 (Ser)1. UDP-D-xylose + [Protein]-L-serine <=> UDP + G00154 (R05925, EC 2.4.2.26). Catalysed by protein xylosyltransferase: xylt2 (124998302), 124998475, xylt1 (125004355).
2. (Xyl)1 (Ser)1 => (Gal)1 (Xyl)1 (Ser)1. UDP-D-galactose + G00154 <=> UDP + G00155 (R05926, EC 2.4.1.133). Catalysed by xylosylprotein 4-beta-galactosyltransferase: b4galt7 (125008683).
3. (Gal)1 (Xyl)1 (Ser)1 => (Gal)2 (Xyl)1 (Ser)1. UDP-D-galactose + G00155 <=> UDP + G00156 (R05927, EC 2.4.1.134). Catalysed by galactosylxylosylprotein 3-beta-galactosyltransferase: b3galt6 (125007439).
4. (Gal)2 (Xyl)1 (Ser)1 => (Gal)2 (GlcA)1 (Xyl)1 (Ser)1. UDP-D-glucuronate + G00156 <=> UDP + G00157 (R05928, EC 2.4.1.135). Catalysed by galactosylgalactosylxylosylprotein 3-beta-glucuronosyltransferase 3: b3gat3 (125024038).

Reaction sequence 2
1. (Gal)2 (GlcA)1 (Xyl)1 (Ser)1 => (Gal)2 (GlcA)1 (GlcNAc)1 (Xyl)1 (Ser)1. UDP-N-acetyl-D-glucosamine + G00157 <=> UDP + G00162 (R05930, EC 2.4.1.223). Catalysed by alpha-1,4-N-acetylglucosaminyltransferase EXTL2: extl2 (125010234); alpha-1,4-N-acetylglucosaminyltransferase EXTL3: extl3 (124998784).
2. (Gal)2 (GlcA)1 (GlcNAc)1 (Xyl)1 (Ser)1 => (Gal)2 (GlcA)2 (GlcNAc)1 (Xyl)1 (Ser)1. UDP-D-glucuronate + G00162 <=> UDP + G00163 (R05935, EC 2.4.1.225). Catalysed by glucuronyl/N-acetylglucosaminyl transferase EXT1: 125019586; glucuronyl/N-acetylglucosaminyl transferase EXT2: ext2 (125005111).
3. (Gal)2 (GlcA)2 (GlcNAc)1 (Xyl)1 (Ser)1 => (Gal)2 (GlcA)2 (GlcNAc)2 (Xyl)1 (Ser)1. UDP-N-acetyl-D-glucosamine + G00163 <=> UDP + G00164 (R05936, EC 2.4.1.224). Catalysed by alpha-1,4-N-acetylglucosaminyltransferase EXTL3: extl3.

Further reactions
G00164 + UDP-D-glucuronate <=> G00165 + UDP (R10138, EC 2.4.1.225). Catalysed by glucuronyl/N-acetylglucosaminyl transferase EXT1: 125019586; glucuronyl/N-acetylglucosaminyl transferase EXT2: ext2.
G00165 + UDP-N-acetyl-D-glucosamine <=> G13062 + UDP (R10139, EC 2.4.1.224). Catalysed by glucuronyl/N-acetylglucosaminyl transferase EXT1: 125019586; glucuronyl/N-acetylglucosaminyl transferase EXT2: ext2.

Other genes on the map
hs3st1 (125008634): [heparan sulfate]-glucosamine 3-sulfotransferase 1 [K01024; EC 2.8.2.23]
hs3st1l2 (125012926): [heparan sulfate]-glucosamine 3-sulfotransferase 1 [K01024; EC 2.8.2.23]
hs3st1l1 (125018343): [heparan sulfate]-glucosamine 3-sulfotransferase 1 [K01024; EC 2.8.2.23]
glceb (125005684): heparosan-N-sulfate-glucuronate 5-epimerase [K01793; EC 5.1.3.17]
hs2st1b (125009860): heparan sulfate 2-O-sulfotransferase HS2ST1 [K02513; EC 2.8.2.-]
hs2st1a (125010766): heparan sulfate 2-O-sulfotransferase HS2ST1 [K02513; EC 2.8.2.-]
hs6st1a (125023343): heparan sulfate 6-O-sulfotransferase HS6ST1 [K02514; EC 2.8.2.-]
ndst1a (125007896): heparan sulfate N-deacetylase/N-sulfotransferase NDST1 [K02576; EC 3.5.1.-, 2.8.2.8]
ndst2a (125019121): heparan sulfate N-deacetylase/N-sulfotransferase NDST2 [K02577; EC 3.5.1.-, 2.8.2.8]
ndst3 (125004306): heparan sulfate N-deacetylase/N-sulfotransferase NDST4 [K02579; EC 3.5.1.-, 2.8.2.8]
hs3st2 (124997342): [heparan sulfate]-glucosamine 3-sulfotransferase 2 [K07808; EC 2.8.2.29]
125022951: [heparan sulfate]-glucosamine 3-sulfotransferase 2 [K07808; EC 2.8.2.29]
hs3st3b1a (124997331): [heparan sulfate]-glucosamine 3-sulfotransferase 3 [K07809; EC 2.8.2.30]
hs3st3b1b (125022620): [heparan sulfate]-glucosamine 3-sulfotransferase 3 [K07809; EC 2.8.2.30]
si:ch211-216b21.2 (125023023): [heparan sulfate]-glucosamine 3-sulfotransferase 3 [K07809; EC 2.8.2.30]
hs3st3l (125023034): [heparan sulfate]-glucosamine 3-sulfotransferase 3 [K07809; EC 2.8.2.30]
hs6st2 (125007713): heparan sulfate 6-O-sulfotransferase HS6ST2 [K08102; EC 2.8.2.-]
125000795: heparan sulfate 6-O-sulfotransferase HS6ST3 [K08103; EC 2.8.2.-]
hs6st3b (125017160): heparan sulfate 6-O-sulfotransferase HS6ST3 [K08103; EC 2.8.2.-]
124998674: [heparan sulfate]-glucosamine 3-sulfotransferase 5 [K08104; EC 2.8.2.23]

The pathway described above: Glycosaminoglycan biosynthesis - heparan sulfate / heparin - Mugil cephalus (flathead mullet)
KEGG pathway mcep00534
Class: Metabolism > Glycan biosynthesis and metabolism

Modules complete in this genome
Glycosaminoglycan biosynthesis, linkage tetrasaccharide (M00057)
Glycosaminoglycan biosynthesis, heparan sulfate backbone (M00059)
